Pathway: Base excision repair - Chryseobacterium arthrosphaerae
KEGG pathway carh03410
Organism: Chryseobacterium arthrosphaerae (Prokaryotes > Bacteria > Bacteroidota > Chryseobacterium)
Projected from a reference pathway through KEGG orthologs, so not all of it need apply to this organism.
Class: Genetic Information Processing > Replication and repair

[Genes]
* nth (EGY05_22105): endonuclease III [K10773; EC 3.2.2.-, 4.2.99.18]
* EGY05_15085: uracil-DNA glycosylase [K03648; EC 3.2.2.27]
* mutY (EGY05_03720): A/G-specific adenine glycosylase [K03575; EC 3.2.2.31]
* EGY05_09460: DNA-3-methyladenine glycosylase [K03652; EC 3.2.2.21]
* EGY05_11900: endonuclease [K05522; EC 3.2.2.-, 4.2.99.18]
* EGY05_07285: DNA-3-methyladenine glycosylase I [K01246; EC 3.2.2.20]
* EGY05_14790: DNA-3-methyladenine glycosylase I [K01246; EC 3.2.2.20]
* xth (EGY05_09625): exodeoxyribonuclease III [K01142; EC 3.1.11.2]
* xth (EGY05_16345): exodeoxyribonuclease III [K01142; EC 3.1.11.2]
* polA (EGY05_02935): DNA polymerase I [K02335; EC 2.7.7.7]
* recJ (EGY05_24490): single-stranded-DNA-specific exonuclease RecJ [K07462; EC 3.1.-.-]
* ligA (EGY05_03070): NAD-dependent DNA ligase LigA [K01972; EC 6.5.1.2]
